Organism: Spirodela polyrhiza
Source: MapMan bin assignment (PLAZA 5.0)

Genes assigned to this bin (1):
- Spipo17G0042100

MapMan bin: Solute transport > channels > chloride anion channel (VCCN)
Identifier: 24.3.8
Parent bin: Solute transport > channels
